ergosterol biosynthesis II in Scytosiphon promiscuus
Subsystem of 16bestgem Scytosiphon promiscuus MALE, a genome-scale metabolic model of Scytosiphon promiscuus. It holds 3 reactions and 6 genes.

1. RXN-13883
   fungisterol + 2 a ferrocytochrome b5 + dioxygen + 2 H+ → ergosta-5,7-dienol + 2 a ferricytochrome b5 + 2 H2O  (cytosol)
   Genes: (S_promiscuus_M_contig2_4810_1) or (S_promiscuus_M_contig10_1211_1)

2. RXN-20445
   3 dioxygen + 4α, 14α-dimethyl ergosta-8,25(27)-dienol + 3 a reduced [NADPH-hemoprotein reductase] → 4α-methyl ergosta-8,14,25(27)-trienol + formate + 3 an oxidized [NADPH-hemoprotein reductase] + 4 H2O + H+  (cytosol)
   Genes: (S_promiscuus_M_contig9_19111_1) or (S_promiscuus_M_contig21_6126_1)

3. RXN-20446
   4α-methyl ergosta-8,14,25(27)-trienol + NADPH + H+ → 4α-methyl ergosta-8,25(27)-dienol + NADP+  (cytosol)
   Genes: (S_promiscuus_M_contig2_4766_1) or (S_promiscuus_M_contig48_14010_1)